# Base excision repair - Flavobacterium gilvum
KEGG pathway fgl03410
Organism: Flavobacterium gilvum (Prokaryotes > Bacteria > Bacteroidota > Flavobacterium)
The steps and any description are KEGG's general ones. This genome's genes are matched to them by orthology.
Class: Genetic Information Processing > Replication and repair

Genes
- EM308_09515: endonuclease III [K10773; EC 3.2.2.-, 4.2.99.18]
- EM308_17105: DNA lyase [K10773; EC 3.2.2.-, 4.2.99.18]
- EM308_11845: uracil-DNA glycosylase [K03648; EC 3.2.2.27]
- EM308_06000: A/G-specific adenine glycosylase [K03575; EC 3.2.2.31]
- EM308_01995: Fe-S cluster assembly protein HesB [K01247; EC 3.2.2.21]
- EM308_06175: DNA-3-methyladenine glycosylase [K01246; EC 3.2.2.20]
- EM308_04935: exodeoxyribonuclease III [K01142; EC 3.1.11.2]
- EM308_06230: DNA polymerase I [K02335; EC 2.7.7.7]
- EM308_02845: single-stranded-DNA-specific exonuclease RecJ [K07462; EC 3.1.-.-]
- EM308_14995: DNA ligase (NAD(+)) LigA [K01972; EC 6.5.1.2]
